# DCAR_030778 targets (part 1 of 2)

Organism: Daucus carota
Source: PlantRegMap
Method: promoter scan with the factor's binding motif, no further support

Genes with the motif in their promoter (2868):
DCAR_020470, DCAR_006770, DCAR_014729, DCAR_030271, DCAR_009588, DCAR_028455, DCAR_013528, DCAR_012050, DCAR_015566, DCAR_006743, DCAR_020192, DCAR_009356, DCAR_011789, DCAR_027222, DCAR_015264, DCAR_011867, DCAR_031989, DCAR_019915, DCAR_004409, DCAR_025984, DCAR_026620, DCAR_006297, DCAR_020220, DCAR_015901, DCAR_029917,
DCAR_007813, DCAR_004172, DCAR_019101, DCAR_010500, DCAR_028476, DCAR_013485, DCAR_001136, DCAR_008453, DCAR_020372, DCAR_005093, DCAR_031194, DCAR_011515, DCAR_021990, DCAR_021459, DCAR_021358, DCAR_002597, DCAR_002554, DCAR_027884, DCAR_021762, DCAR_004384, DCAR_022207, DCAR_013915, DCAR_020276, DCAR_030643, DCAR_002598,
DCAR_006899, DCAR_010945, DCAR_015541, DCAR_012941, DCAR_017225, DCAR_012634, DCAR_013366, DCAR_019526, DCAR_001031, DCAR_011526, DCAR_026973, DCAR_000866, DCAR_024434, DCAR_012711, DCAR_006847, DCAR_003593, DCAR_006997, DCAR_004886, DCAR_030418, DCAR_022745, DCAR_031104, DCAR_005668, DCAR_009658, DCAR_003191, DCAR_017973,
DCAR_006909, DCAR_006185, DCAR_013532, DCAR_021775, DCAR_026016, DCAR_003592, DCAR_026668, DCAR_023575, DCAR_021174, DCAR_018358, DCAR_014751, DCAR_027462, DCAR_032304, DCAR_013343, DCAR_028568, DCAR_016768, DCAR_002372, DCAR_011069, DCAR_013809, DCAR_011884, DCAR_020035, DCAR_028399, DCAR_029791, DCAR_013928, DCAR_030188,
DCAR_029233, DCAR_013577, DCAR_023150, DCAR_005494, DCAR_015772, DCAR_022182, DCAR_021813, DCAR_027353, DCAR_031249, DCAR_012585, DCAR_017204, DCAR_015650, DCAR_012040, DCAR_019604, DCAR_031240, DCAR_000476, DCAR_027657, DCAR_022522, DCAR_016380, DCAR_024787, DCAR_012441, DCAR_024474, DCAR_005362, DCAR_008129, DCAR_002474,
DCAR_024576, DCAR_008538, DCAR_007048, DCAR_012548, DCAR_027883, DCAR_024435, DCAR_026748, DCAR_015477, DCAR_002117, DCAR_012771, DCAR_009328, DCAR_017249, DCAR_025858, DCAR_021448, DCAR_025727, DCAR_002271, DCAR_016993, DCAR_015045, DCAR_021619, DCAR_024830, DCAR_018541, DCAR_024208, DCAR_019934, DCAR_011423, DCAR_023499,
DCAR_031178, DCAR_013406, DCAR_004088, DCAR_011738, DCAR_030121, DCAR_001961, DCAR_026410, DCAR_027774, DCAR_022695, DCAR_009882, DCAR_029646, DCAR_031847, DCAR_012751, DCAR_004748, DCAR_005154, DCAR_015470, DCAR_005257, DCAR_020868, DCAR_001193, DCAR_029385, DCAR_000849, DCAR_023506, DCAR_015446, DCAR_016796, DCAR_021888,
DCAR_013322, DCAR_016237, DCAR_025645, DCAR_009333, DCAR_015364, DCAR_023918, DCAR_003657, DCAR_031114, DCAR_021779, DCAR_023994, DCAR_021672, DCAR_011700, DCAR_010969, DCAR_003773, DCAR_024659, DCAR_014763, DCAR_031005, DCAR_012292, DCAR_013172, DCAR_031269, DCAR_026900, DCAR_004919, DCAR_007621, DCAR_003795, DCAR_031778,
DCAR_000716, DCAR_004310, DCAR_030040, DCAR_001948, DCAR_025352, DCAR_031360, DCAR_025752, DCAR_028951, DCAR_016859, DCAR_028675, DCAR_001087, DCAR_012650, DCAR_006186, DCAR_030482, DCAR_013785, DCAR_026096, DCAR_025785, DCAR_007080, DCAR_027005, DCAR_017309, DCAR_011748, DCAR_000947, DCAR_007532, DCAR_031018, DCAR_023940,
DCAR_031262, DCAR_002453, DCAR_022935, DCAR_012744, DCAR_020902, DCAR_012070, DCAR_015269, DCAR_005088, DCAR_012122, DCAR_010498, DCAR_028540, DCAR_022138, DCAR_003493, DCAR_017027, DCAR_005709, DCAR_023038, DCAR_013897, DCAR_017341, DCAR_031581, DCAR_032026, DCAR_007893, DCAR_022085, DCAR_008638, DCAR_023004, DCAR_020695,
DCAR_012671, DCAR_008633, DCAR_024577, DCAR_026805, DCAR_012504, DCAR_005454, DCAR_003093, DCAR_014517, DCAR_008327, DCAR_029170, DCAR_018549, DCAR_015178, DCAR_022420, DCAR_028898, DCAR_030892, DCAR_031182, DCAR_026460, DCAR_017399, DCAR_011586, DCAR_027872, DCAR_025667, DCAR_000759, DCAR_003845, DCAR_030057, DCAR_013789,
DCAR_005781, DCAR_013263, DCAR_016929, DCAR_024679, DCAR_013558, DCAR_019264, DCAR_012269, DCAR_027354, DCAR_017685, DCAR_016652, DCAR_015016, DCAR_027098, DCAR_003869, DCAR_008221, DCAR_006166, DCAR_024896, DCAR_004679, DCAR_001435, DCAR_025575, DCAR_008627, DCAR_003899, DCAR_021529, DCAR_017013, DCAR_026679, DCAR_008114,
DCAR_013064, DCAR_003949, DCAR_027901, DCAR_015553, DCAR_022682, DCAR_026319, DCAR_004849, DCAR_028928, DCAR_032425, DCAR_028782, DCAR_023611, DCAR_024103, DCAR_000579, DCAR_006919, DCAR_009854, DCAR_029692, DCAR_023599, DCAR_019983, DCAR_023962, DCAR_030103, DCAR_013352, DCAR_017761, DCAR_010589, DCAR_004759, DCAR_027938,
DCAR_004838, DCAR_027430, DCAR_026306, DCAR_014365, DCAR_016533, DCAR_017813, DCAR_023087, DCAR_012442, DCAR_019260, DCAR_008896, DCAR_006480, DCAR_007885, DCAR_012437, DCAR_015184, DCAR_015183, DCAR_012260, DCAR_021801, DCAR_010095, DCAR_001666, DCAR_017333, DCAR_029663, DCAR_025140, DCAR_020338, DCAR_012838, DCAR_005716,
DCAR_030134, DCAR_031876, DCAR_005302, DCAR_023850, DCAR_019385, DCAR_004115, DCAR_010409, DCAR_031983, DCAR_021742, DCAR_001965, DCAR_014282, DCAR_031482, DCAR_004824, DCAR_022880, DCAR_022653, DCAR_010575, DCAR_009514, DCAR_028903, DCAR_016902, DCAR_009122, DCAR_012010, DCAR_027078, DCAR_000861, DCAR_005883, DCAR_025141,
DCAR_030876, DCAR_022652, DCAR_011151, DCAR_025743, DCAR_012255, DCAR_008054, DCAR_025547, DCAR_014266, DCAR_011630, DCAR_031243, DCAR_009540, DCAR_005594, DCAR_020106, DCAR_014004, DCAR_030128, DCAR_026043, DCAR_010862, DCAR_027601, DCAR_028927, DCAR_007595, DCAR_014306, DCAR_020390, DCAR_004565, DCAR_000798, DCAR_009840,
DCAR_022623, DCAR_029928, DCAR_002302, DCAR_027423, DCAR_014435, DCAR_028383, DCAR_027474, DCAR_024418, DCAR_013978, DCAR_014338, DCAR_021355, DCAR_015286, DCAR_013738, DCAR_007567, DCAR_020332, DCAR_018895, DCAR_025093, DCAR_019030, DCAR_019343, DCAR_017123, DCAR_002627, DCAR_029467, DCAR_023051, DCAR_022205, DCAR_031379,
DCAR_019543, DCAR_017144, DCAR_021331, DCAR_005064, DCAR_001765, DCAR_005167, DCAR_007044, DCAR_010270, DCAR_006633, DCAR_023929, DCAR_004095, DCAR_019185, DCAR_015989, DCAR_007563, DCAR_013957, DCAR_025259, DCAR_006426, DCAR_024730, DCAR_013463, DCAR_027937, DCAR_028760, DCAR_025695, DCAR_024639, DCAR_009221, DCAR_019517,
DCAR_020650, DCAR_026378, DCAR_021220, DCAR_016091, DCAR_023943, DCAR_026041, DCAR_007335, DCAR_029921, DCAR_007256, DCAR_023511, DCAR_002632, DCAR_024413, DCAR_008078, DCAR_026000, DCAR_004567, DCAR_026506, DCAR_007533, DCAR_019006, DCAR_024942, DCAR_004706, DCAR_014021, DCAR_006131, DCAR_002739, DCAR_025712, DCAR_006171,
DCAR_011360, DCAR_015747, DCAR_013502, DCAR_005202, DCAR_008891, DCAR_014182, DCAR_020369, DCAR_005865, DCAR_020191, DCAR_022217, DCAR_016099, DCAR_010886, DCAR_015398, DCAR_015597, DCAR_027090, DCAR_016942, DCAR_019658, DCAR_017608, DCAR_021252, DCAR_028443, DCAR_031193, DCAR_006988, DCAR_012712, DCAR_001255, DCAR_008444,
DCAR_018395, DCAR_026495, DCAR_002108, DCAR_021716, DCAR_021687, DCAR_020931, DCAR_031760, DCAR_021117, DCAR_018819, DCAR_011620, DCAR_005393, DCAR_004283, DCAR_030258, DCAR_021091, DCAR_014657, DCAR_017297, DCAR_002179, DCAR_024026, DCAR_006380, DCAR_027659, DCAR_006987, DCAR_026259, DCAR_003338, DCAR_005291, DCAR_032319,
DCAR_019000, DCAR_003649, DCAR_029349, DCAR_013168, DCAR_028715, DCAR_020767, DCAR_000659, DCAR_028448, DCAR_006974, DCAR_029963, DCAR_024017, DCAR_016210, DCAR_021639, DCAR_004312, DCAR_013342, DCAR_016373, DCAR_002545, DCAR_015079, DCAR_021953, DCAR_001793, DCAR_012328, DCAR_031809, DCAR_029115, DCAR_029221, DCAR_026155,
DCAR_003247, DCAR_011501, DCAR_010405, DCAR_002728, DCAR_025828, DCAR_026955, DCAR_026421, DCAR_004225, DCAR_001415, DCAR_029537, DCAR_028025, DCAR_031266, DCAR_017304, DCAR_008785, DCAR_017281, DCAR_006469, DCAR_003591, DCAR_017623, DCAR_008235, DCAR_010160, DCAR_012204, DCAR_023366, DCAR_013290, DCAR_032276, DCAR_032184,
DCAR_021495, DCAR_018616, DCAR_030084, DCAR_021996, DCAR_023364, DCAR_021212, DCAR_000526, DCAR_019913, DCAR_021388, DCAR_022215, DCAR_023154, DCAR_024404, DCAR_019072, DCAR_008359, DCAR_020688, DCAR_023405, DCAR_005161, DCAR_025175, DCAR_021838, DCAR_027119, DCAR_019558, DCAR_017935, DCAR_001395, DCAR_017556, DCAR_004210,
DCAR_018054, DCAR_022201, DCAR_013526, DCAR_004232, DCAR_018945, DCAR_001311, DCAR_014979, DCAR_001599, DCAR_007812, DCAR_019310, DCAR_016669, DCAR_003458, DCAR_020974, DCAR_029734, DCAR_029357, DCAR_017406, DCAR_013242, DCAR_023176, DCAR_002589, DCAR_014105, DCAR_025046, DCAR_030589, DCAR_009770, DCAR_027686, DCAR_012156,
DCAR_018241, DCAR_015206, DCAR_004379, DCAR_014764, DCAR_023751, DCAR_008423, DCAR_001789, DCAR_002559, DCAR_028950, DCAR_010257, DCAR_002868, DCAR_018527, DCAR_007955, DCAR_006215, DCAR_020919, DCAR_015107, DCAR_017327, DCAR_026922, DCAR_015240, DCAR_019972, DCAR_012943, DCAR_011437, DCAR_005394, DCAR_023604, DCAR_025138,
DCAR_012987, DCAR_008389, DCAR_001167, DCAR_023621, DCAR_002188, DCAR_019636, DCAR_015181, DCAR_019550, DCAR_026456, DCAR_006566, DCAR_031861, DCAR_002945, DCAR_004990, DCAR_026960, DCAR_004425, DCAR_026407, DCAR_025506, DCAR_031205, DCAR_012606, DCAR_031105, DCAR_032280, DCAR_012154, DCAR_006296, DCAR_026163, DCAR_001946,
DCAR_018531, DCAR_014248, DCAR_000699, DCAR_022489, DCAR_013784, DCAR_002846, DCAR_008855, DCAR_001202, DCAR_024479, DCAR_013165, DCAR_006769, DCAR_021292, DCAR_006044, DCAR_002176, DCAR_018660, DCAR_009529, DCAR_030516, DCAR_021479, DCAR_013585, DCAR_010545, DCAR_022933, DCAR_001360, DCAR_030602, DCAR_011221, DCAR_003114,
DCAR_000910, DCAR_004158, DCAR_008566, DCAR_016562, DCAR_009066, DCAR_021265, DCAR_011402, DCAR_009430, DCAR_009631, DCAR_005909, DCAR_002456, DCAR_003023, DCAR_022679, DCAR_007662, DCAR_002870, DCAR_007032, DCAR_000669, DCAR_021681, DCAR_002537, DCAR_022519, DCAR_012714, DCAR_014948, DCAR_028150, DCAR_019305, DCAR_012767,
DCAR_018581, DCAR_022563, DCAR_007491, DCAR_022074, DCAR_019090, DCAR_011879, DCAR_028109, DCAR_026114, DCAR_017417, DCAR_010966, DCAR_003000, DCAR_026291, DCAR_010227, DCAR_018915, DCAR_005497, DCAR_019298, DCAR_022962, DCAR_006675, DCAR_026249, DCAR_014814, DCAR_031198, DCAR_021402, DCAR_005104, DCAR_001103, DCAR_008322,
DCAR_023908, DCAR_022479, DCAR_010117, DCAR_010009, DCAR_023017, DCAR_004713, DCAR_010667, DCAR_018248, DCAR_027633, DCAR_031055, DCAR_014857, DCAR_025227, DCAR_013705, DCAR_030904, DCAR_024384, DCAR_018329, DCAR_001584, DCAR_004440, DCAR_031725, DCAR_024844, DCAR_031832, DCAR_021190, DCAR_020881, DCAR_002903, DCAR_027195,
DCAR_021575, DCAR_000581, DCAR_031492, DCAR_027073, DCAR_001228, DCAR_022767, DCAR_031578, DCAR_017566, DCAR_008811, DCAR_010828, DCAR_010663, DCAR_013600, DCAR_029529, DCAR_027020, DCAR_030605, DCAR_012769, DCAR_021588, DCAR_022616, DCAR_026606, DCAR_002241, DCAR_025255, DCAR_002375, DCAR_007094, DCAR_004369, DCAR_009778,
DCAR_030504, DCAR_028103, DCAR_018818, DCAR_021664, DCAR_003665, DCAR_012800, DCAR_003070, DCAR_013591, DCAR_029908, DCAR_009918, DCAR_006130, DCAR_006809, DCAR_024024, DCAR_017633, DCAR_025124, DCAR_019808, DCAR_016510, DCAR_004206, DCAR_026643, DCAR_011427, DCAR_018412, DCAR_017792, DCAR_010148, DCAR_002158, DCAR_031264,
DCAR_016853, DCAR_022545, DCAR_008926, DCAR_028600, DCAR_021942, DCAR_027454, DCAR_018366, DCAR_001509, DCAR_012835, DCAR_001613, DCAR_015479, DCAR_018917, DCAR_004681, DCAR_007447, DCAR_011744, DCAR_017710, DCAR_012364, DCAR_027272, DCAR_019766, DCAR_017574, DCAR_011095, DCAR_007784, DCAR_005911, DCAR_017178, DCAR_030481,
DCAR_029649, DCAR_019459, DCAR_027376, DCAR_025143, DCAR_023079, DCAR_032086, DCAR_017055, DCAR_019767, DCAR_018465, DCAR_002041, DCAR_020898, DCAR_025708, DCAR_015244, DCAR_032060, DCAR_030786, DCAR_009384, DCAR_008635, DCAR_003445, DCAR_032258, DCAR_022356, DCAR_004348, DCAR_029951, DCAR_007488, DCAR_001933, DCAR_023939,
DCAR_008723, DCAR_023824, DCAR_031260, DCAR_009301, DCAR_027054, DCAR_013055, DCAR_012794, DCAR_028696, DCAR_024214, DCAR_018520, DCAR_010484, DCAR_002458, DCAR_023870, DCAR_020885, DCAR_000763, DCAR_008362, DCAR_000795, DCAR_024443, DCAR_027597, DCAR_022748, DCAR_011542, DCAR_019445, DCAR_005713, DCAR_012926, DCAR_014015,
DCAR_032420, DCAR_022421, DCAR_018634, DCAR_029660, DCAR_028621, DCAR_005498, DCAR_029602, DCAR_007687, DCAR_024574, DCAR_005948, DCAR_018244, DCAR_002532, DCAR_003199, DCAR_019992, DCAR_011821, DCAR_011327, DCAR_013760, DCAR_008957, DCAR_004525, DCAR_011071, DCAR_008482, DCAR_004556, DCAR_004855, DCAR_030548, DCAR_000642,
DCAR_002502, DCAR_009200, DCAR_000613, DCAR_004737, DCAR_022333, DCAR_027487, DCAR_001866, DCAR_029433, DCAR_008261, DCAR_029061, DCAR_014220, DCAR_032324, DCAR_001491, DCAR_004708, DCAR_014462, DCAR_031452, DCAR_012792, DCAR_022172, DCAR_019378, DCAR_028922, DCAR_015623, DCAR_005522, DCAR_010689, DCAR_002667, DCAR_028900,
DCAR_005165, DCAR_007897, DCAR_025176, DCAR_021294, DCAR_030466, DCAR_013364, DCAR_002594, DCAR_006614, DCAR_015249, DCAR_025101, DCAR_021998, DCAR_001549, DCAR_002285, DCAR_022826, DCAR_022259, DCAR_001740, DCAR_003918, DCAR_019917, DCAR_014708, DCAR_004052, DCAR_022119, DCAR_006873, DCAR_021207, DCAR_011766, DCAR_013811,
DCAR_007301, DCAR_008348, DCAR_016064, DCAR_003484, DCAR_014801, DCAR_026821, DCAR_011850, DCAR_032320, DCAR_030208, DCAR_001109, DCAR_023260, DCAR_016272, DCAR_014375, DCAR_009657, DCAR_019911, DCAR_015009, DCAR_023891, DCAR_013912, DCAR_028375, DCAR_014213, DCAR_005418, DCAR_019124, DCAR_025989, DCAR_009524, DCAR_026386,
DCAR_012747, DCAR_003459, DCAR_023009, DCAR_020681, DCAR_023965, DCAR_020515, DCAR_031650, DCAR_001212, DCAR_031958, DCAR_028825, DCAR_030767, DCAR_025500, DCAR_017512, DCAR_011464, DCAR_012161, DCAR_011639, DCAR_014433, DCAR_008644, DCAR_025776, DCAR_010993, DCAR_001641, DCAR_006551, DCAR_025683, DCAR_015727, DCAR_022764,
DCAR_012807, DCAR_013446, DCAR_009204, DCAR_015512, DCAR_020916, DCAR_014474, DCAR_006424, DCAR_027573, DCAR_025088, DCAR_025369, DCAR_019773, DCAR_002855, DCAR_012874, DCAR_015588, DCAR_015337, DCAR_026673, DCAR_027194, DCAR_014445, DCAR_017558, DCAR_010094, DCAR_022257, DCAR_020140, DCAR_002272, DCAR_014627, DCAR_018432,
DCAR_022115, DCAR_004004, DCAR_005821, DCAR_032279, DCAR_030242, DCAR_005438, DCAR_011998, DCAR_012921, DCAR_017100, DCAR_007704, DCAR_008626, DCAR_018321, DCAR_018234, DCAR_031835, DCAR_009020, DCAR_003260, DCAR_004791, DCAR_028905, DCAR_025433, DCAR_012922, DCAR_012783, DCAR_003250, DCAR_021536, DCAR_019610, DCAR_025511,
DCAR_020444, DCAR_011888, DCAR_014938, DCAR_023454, DCAR_018883, DCAR_018580, DCAR_000972, DCAR_020686, DCAR_027898, DCAR_023362, DCAR_012004, DCAR_006830, DCAR_001775, DCAR_022122, DCAR_032087, DCAR_001871, DCAR_018823, DCAR_025736, DCAR_017192, DCAR_013868, DCAR_022950, DCAR_007886, DCAR_008765, DCAR_016798, DCAR_001957,
DCAR_012749, DCAR_023027, DCAR_001398, DCAR_016157, DCAR_000312, DCAR_004675, DCAR_001956, DCAR_031926, DCAR_018294, DCAR_006687, DCAR_013862, DCAR_009460, DCAR_013200, DCAR_017510, DCAR_032041, DCAR_030071, DCAR_011812, DCAR_001181, DCAR_001449, DCAR_004272, DCAR_009196, DCAR_008243, DCAR_028802, DCAR_030231, DCAR_028166,
DCAR_011795, DCAR_010046, DCAR_028081, DCAR_003925, DCAR_017434, DCAR_026727, DCAR_014092, DCAR_020838, DCAR_010437, DCAR_005623, DCAR_025252, DCAR_022851, DCAR_008761, DCAR_026738, DCAR_007140, DCAR_023614, DCAR_022530, DCAR_016100, DCAR_005288, DCAR_014045, DCAR_005878, DCAR_007669, DCAR_031184, DCAR_009792, DCAR_024554,
DCAR_020196, DCAR_021063, DCAR_008902, DCAR_030457, DCAR_013003, DCAR_016325, DCAR_007922, DCAR_025213, DCAR_029881, DCAR_008713, DCAR_025029, DCAR_000701, DCAR_021225, DCAR_015932, DCAR_006242, DCAR_000706, DCAR_012862, DCAR_029393, DCAR_006851, DCAR_004771, DCAR_023798, DCAR_026429, DCAR_026883, DCAR_030260, DCAR_006323,
DCAR_018298, DCAR_024560, DCAR_022433, DCAR_024813, DCAR_020437, DCAR_026627, DCAR_011914, DCAR_009812, DCAR_004864, DCAR_028200, DCAR_012673, DCAR_015871, DCAR_018262, DCAR_011985, DCAR_019317, DCAR_004707, DCAR_006016, DCAR_014106, DCAR_011746, DCAR_006661, DCAR_024636, DCAR_008234, DCAR_011521, DCAR_020751, DCAR_032186,
DCAR_014907, DCAR_017386, DCAR_011878, DCAR_007192, DCAR_005850, DCAR_020234, DCAR_024793, DCAR_031144, DCAR_013476, DCAR_002457, DCAR_021870, DCAR_028404, DCAR_014803, DCAR_015852, DCAR_020178, DCAR_001488, DCAR_024001, DCAR_029727, DCAR_022243, DCAR_020732, DCAR_007590, DCAR_013628, DCAR_015642, DCAR_001547, DCAR_021365,
DCAR_015853, DCAR_001274, DCAR_032278, DCAR_030825, DCAR_020662, DCAR_008430, DCAR_006329, DCAR_022200, DCAR_006150, DCAR_000700, DCAR_027412, DCAR_020930, DCAR_013820, DCAR_019291, DCAR_026200, DCAR_011618, DCAR_002259, DCAR_020903, DCAR_031050, DCAR_011732, DCAR_029051, DCAR_020622, DCAR_018313, DCAR_005777, DCAR_025748,
DCAR_024875, DCAR_027118, DCAR_018427, DCAR_008714, DCAR_012511, DCAR_013230, DCAR_025551, DCAR_015225, DCAR_004745, DCAR_032363, DCAR_029711, DCAR_026440, DCAR_012095, DCAR_019506, DCAR_014911, DCAR_020167, DCAR_029273, DCAR_018600, DCAR_005077, DCAR_024629, DCAR_021655, DCAR_021579, DCAR_006524, DCAR_015030, DCAR_028972,
DCAR_014932, DCAR_002557, DCAR_016235, DCAR_025928, DCAR_025896, DCAR_017259, DCAR_004968, DCAR_010005, DCAR_011045, DCAR_009525, DCAR_001543, DCAR_021226, DCAR_008368, DCAR_023456, DCAR_006771, DCAR_007787, DCAR_010645, DCAR_015546, DCAR_018673, DCAR_018038, DCAR_010985, DCAR_002029, DCAR_009412, DCAR_018136, DCAR_030488,
DCAR_023123, DCAR_004588, DCAR_000769, DCAR_003512, DCAR_032394, DCAR_014619, DCAR_023806, DCAR_028456, DCAR_013892, DCAR_017141, DCAR_021875, DCAR_018535, DCAR_002578, DCAR_011116, DCAR_021141, DCAR_018602, DCAR_003817, DCAR_012051, DCAR_010055, DCAR_031640, DCAR_007056, DCAR_006914, DCAR_007711, DCAR_003558, DCAR_023306,
DCAR_017290, DCAR_017026, DCAR_020925, DCAR_022885, DCAR_023269, DCAR_011949, DCAR_019512, DCAR_005210, DCAR_005366, DCAR_022461, DCAR_026130, DCAR_032382, DCAR_004056, DCAR_009519, DCAR_029076, DCAR_023090, DCAR_015943, DCAR_000633, DCAR_016720, DCAR_031429, DCAR_018645, DCAR_022561, DCAR_006266, DCAR_023882, DCAR_009799,
DCAR_027987, DCAR_006883, DCAR_008319, DCAR_031369, DCAR_013445, DCAR_020072, DCAR_012566, DCAR_008860, DCAR_017783, DCAR_014989, DCAR_011587, DCAR_002369, DCAR_020393, DCAR_020521, DCAR_026452, DCAR_015893, DCAR_019687, DCAR_024767, DCAR_002847, DCAR_010327, DCAR_003210, DCAR_014886, DCAR_014432, DCAR_001384, DCAR_002112,
DCAR_006519, DCAR_012120, DCAR_009591, DCAR_012332, DCAR_010027, DCAR_006949, DCAR_004911, DCAR_008352, DCAR_007782, DCAR_023245, DCAR_017392, DCAR_024931, DCAR_020653, DCAR_028107, DCAR_031784, DCAR_009070, DCAR_008923, DCAR_004551, DCAR_013492, DCAR_006293, DCAR_003318, DCAR_016612, DCAR_025062, DCAR_019077, DCAR_013441,
DCAR_018119, DCAR_013278, DCAR_022815, DCAR_002864, DCAR_015167, DCAR_017054, DCAR_021211, DCAR_025893, DCAR_019457, DCAR_011051, DCAR_017648, DCAR_028283, DCAR_028439, DCAR_032198, DCAR_012738, DCAR_007225, DCAR_029381, DCAR_015285, DCAR_013231, DCAR_017272, DCAR_022551, DCAR_002025, DCAR_013706, DCAR_019542, DCAR_028400,
DCAR_008193, DCAR_006123, DCAR_029255, DCAR_018507, DCAR_010325, DCAR_028695, DCAR_006790, DCAR_004547, DCAR_015605, DCAR_025848, DCAR_029810, DCAR_026760, DCAR_018958, DCAR_029489, DCAR_017261, DCAR_017285, DCAR_021126, DCAR_009987, DCAR_009940, DCAR_025190, DCAR_026736, DCAR_020224, DCAR_010206, DCAR_031879, DCAR_013494
